Anaplerotic Reactions in Tepidimonas taiwanensis VT154 175
Subsystem of EMBL GEMs Tepidimonas taiwanensis VT154 175, a genome-scale metabolic model of Tepidimonas taiwanensis VT154 175. It holds 7 reactions and 7 genes.
The model file names no subsystems; reactions are grouped by the subsystem or pathway that their identifiers have in BiGG, VMH, KEGG or MetaCyc, so a group may be only a fragment of its pathway.

- Isocitrate → Glyoxylate + Succinate in the cytosol. Isocitrate lyase (EC 4.1.3.1), encoded by WP_043700561.1.
- Acetyl-CoA + Glyoxylate + H2O → CoA + H+ + L-Malate in the cytosol. Malate synthase (EC 2.3.3.9), encoded by WP_043700169.1.
- L-Malate + NADP+ → CO2 + NADPH + Pyruvate in the cytosol. Malic enzyme (NADP) (EC 1.1.1.40), encoded by WP_082007443.1.
- H2O + Diphosphate → H+ + 2 Phosphate in the cytosol. Inorganic diphosphatase (EC 3.6.1.1), encoded by WP_043701704.1 or WP_082007512.1.
- H2O + Inorganic triphosphate → H+ + Phosphate + Diphosphate in the cytosol. Inorganic triphosphatase (EC 3.6.1.25), encoded by WP_082007512.1.
- CO2 + H2O + Phosphoenolpyruvate → H+ + Oxaloacetate + Phosphate in the cytosol. Phosphoenolpyruvate carboxylase (EC 4.1.1.31), encoded by WP_043699274.1.
- ATP + Oxaloacetate → ADP + CO2 + Phosphoenolpyruvate in the cytosol. Phosphoenolpyruvate carboxykinase (EC 4.1.1.49), encoded by WP_043702392.1.